Steroid degradation - Bacillus pumilus SAFR-032
KEGG pathway bpu00984
Organism: Bacillus pumilus SAFR-032 (Prokaryotes > Bacteria > Bacilli > Bacillus)
The steps and any description are KEGG's general ones. This genome's genes are matched to them by orthology.
Class: Metabolism > Xenobiotics biodegradation and metabolism

Reactions
- 3-[(3aS,4S,5R,7aS)-5-Hydroxy-7a-methyl-1-oxooctahydro-1H-inden-4-yl]-3-oxopropanoyl-CoA => Acetyl-CoA + (3aS,4S,5R,7aS)-5-Hydroxy-7a-methyl-1-oxooctahydro-1H-indene-4-carboxyl-CoA. 3-[(3aS,4S,5R,7aS)-5-Hydroxy-7a-methyl-1-oxooctahydro-1H-inden-4-yl]-3-oxopropanoyl-CoA + CoA <=> (3aS,4S,5R,7aS)-5-Hydroxy-7a-methyl-1-oxooctahydro-1H-indene-4-carboxyl-CoA + Acetyl-CoA (R13479, EC 2.3.1.16). Catalysed by acetyl-CoA acyltransferase: BPUM_2941.
- 9-Carboxy-6-methyl-3,7-dioxononanoyl-CoA => Acetyl-CoA + 7-Carboxy-4-methyl-5-oxoheptanoyl-CoA. 9-Carboxy-6-methyl-3,7-dioxononanoyl-CoA + CoA <=> 7-Carboxy-4-methyl-5-oxoheptanoyl-CoA + Acetyl-CoA (R13483, EC 2.3.1.16). Catalysed by acetyl-CoA acyltransferase: BPUM_2941.
- 3,24-Dioxocholest-4-en-26-oyl-CoA => Propanoyl-CoA + 3-Oxochol-4-en-24-oyl-CoA. 3,24-Dioxocholest-4-en-26-oyl-CoA + CoA <=> 3-Oxochol-4-en-24-oyl-CoA + Propanoyl-CoA (R13467, EC 2.3.1.16). Catalysed by acetyl-CoA acyltransferase: BPUM_2941.
- 3,22-Dioxochol-4-en-24-oyl-CoA => Acetyl-CoA + 3-Oxopregnene-20-carboxyl-CoA. 3,22-Dioxochol-4-en-24-oyl-CoA + CoA <=> 3-Oxopregnene-20-carboxyl-CoA + Acetyl-CoA (R13471, EC 2.3.1.16). Catalysed by acetyl-CoA acyltransferase: BPUM_2941.
